Yersinia pestis CO92: enzymatic reactions outside pathways, EC 2.7

Source: YPES214092Cyc

Reactions:
- a single stranded DNA <=> a short RNA Segment (EC 2.7.7; RXN0-5021)
   enzyme: DNA primase, encoded by dnaG (YPO0644)
- a nucleoside triphosphate + a ribonucleic acid <=> diphosphate + a ribonucleic acid (EC 2.7.7.6; DNA-DIRECTED-RNA-POLYMERASE-RXN)
   enzyme: DNA-directed RNA polymerase subunit alpha, encoded by rpoA (YPO0234)
   enzyme: DNA-directed RNA polymerase subunit beta', encoded by rpoC (YPO3746)
   enzyme: DNA-directed RNA polymerase subunit beta, encoded by rpoB (YPO3747)
   enzyme: RNA polymerase factor sigma-54, encoded by rpoN (YPO3582)
   enzyme: DNA-directed RNA polymerase subunit omega, encoded by rpoZ (YPO0039)
- pyruvate + dGTP <=> phosphoenolpyruvate + dGDP + H+ (EC 2.7.1.40; RXN-14207)
   enzyme: pyruvate kinase, encoded by pykA (YPO2064), pykF (YPO2393)
- H+ + α-D-glucose 1-phosphate + CTP <=> CDP-α-D-glucose + diphosphate (EC 2.7.7.33; 2.7.7.33-RXN)
   enzyme: glucose-1-phosphate cytidylyltransferase, encoded by ddhA (YPO3115)
- ATP + long chain polyphosphate <=> ADP + long chain polyphosphate (EC 2.7.4.1; POLYPHOSPHATE-KINASE-RXN)
   enzyme: polyphosphate kinase, encoded by ppk (YPO2836)
- a 2'-deoxyribonucleoside 5'-triphosphate + DNAn <=> diphosphate + DNAn (EC 2.7.7.7; DNA-DIRECTED-DNA-POLYMERASE-RXN)
   enzyme: DNA polymerase III subunits gamma and tau, encoded by dnaX (YPO3122)
   enzyme: DNA polymerase II, encoded by dinA (YPO0518)
   enzyme: DNA polymerase III subunit beta, encoded by dnaN (YPO4096)
   enzyme: DNA polymerase III subunit delta, encoded by holA (YPO2608)
   enzyme: DNA polymerase III subunit chi, encoded by holC (YPO3442)
   enzyme: DNA polymerase III subunit delta', encoded by holB (YPO1606)
   enzyme: DNA polymerase I, encoded by polA (YPO0017)
   enzyme: DNA polymerase III subunit theta, encoded by holE (YPO1782)
   enzyme: DNA polymerase III subunit alpha, encoded by dnaE (YPO1059)
   enzyme: DNA polymerase III subunit psi, encoded by holD (YPO0428)
   enzyme: DNA polymerase IV, encoded by dinP (YPO3231)
   enzyme: DNA polymerase III subunit epsilon, encoded by dnaQ (YPO1082)
- pyruvate + dATP <=> phosphoenolpyruvate + dADP + H+ (EC 2.7.1.40; RXN-14192)
   enzyme: pyruvate kinase, encoded by pykF (YPO2393), pykA (YPO2064)
- L-xylulose + ATP <=> H+ + L-xylulose -5-phosphate + ADP (EC 2.7.1.53; LYXK-RXN)
   enzyme: L-xylulose kinase, encoded by lyx (YPO3334)
- pyruvate + GTP <=> phosphoenolpyruvate + GDP + H+ (EC 2.7.1.40; RXN-14117)
   enzyme: pyruvate kinase, encoded by pykF (YPO2393), pykA (YPO2064)
- phosphoenolpyruvate + a [PTS enzyme I]-L-histidine => pyruvate + a [PTS enzyme I]-Nπ-phospho-L-histidine (EC 2.7.3.9; 2.7.3.9-RXN)
   enzyme: phosphoenolpyruvate-protein phosphotransferase, encoded by YPO0405, ptsI (YPO2994)
   enzyme: fused phosphoenolpyruvate-protein phosphotransferase PtsP/GAF domain-containing protein, encoded by ptsP (YPO0785)
- uridine + GTP <=> H+ + UMP + GDP (EC 2.7.1.48; URKI-RXN)
   enzyme: uridine kinase, encoded by udk (YPO1524)
- an insertion sequence element IS30 <=> an insertion sequence IS30 with integrated transposon (EC 2.7.7; RXN0-5131)
   enzyme: putative transposase, encoded by lcrS (YPCD1.63), YPCD1.94, YPCD1.96c, ORFC (YPCD1.65), YPCD1.97c, YPPCP1.01, YPCD1.93, YPMT1.01, tnpA (YPCD1.90c), YPCD1.01, YPMT1.37c, YPMT1.80c
   enzyme: transposase, encoded by tnpA (YPO1873), YPMT1.58c, YPO828a, y1062 (YPO1493), YPMT1.79c
- an N-acyl-D-mannosamine + ATP <=> an N-acyl-α-D-mannosamine 6-phosphate + ADP + H+ (EC 2.7.1.60; N-ACYLMANNOSAMINE-KINASE-RXN)
   enzyme: N-acetylmannosamine kinase, encoded by YPO3020
- ATP + an mRNA <=> diphosphate + an mRNA (EC 2.7.7.19; POLYNUCLEOTIDE-ADENYLYLTRANSFERASE-RXN)
   enzyme: poly(A) polymerase, encoded by pcnB (YPO3399)
- a tRNA precursor + 2 CTP + ATP <=> a tRNA containing a 3' CCA end + 3 diphosphate (EC 2.7.7.72; TRNA-CYTIDYLYLTRANSFERASE-RXN)
   enzyme: multifunctional tRNA nucleotidyl transferase/2'3'-cyclic phosphodiesterase/2'nucleotidase/phosphatase, encoded by cca (YPO0650)
- H+ + 2-C-methyl-D-erythritol 4-phosphate + CTP <=> 4-(cytidine 5'-diphospho)-2-C-methyl-D-erythritol + diphosphate (EC 2.7.7.60; 2.7.7.60-RXN)
   enzyme: 2-C-methyl-D-erythritol 4-phosphate cytidylyltransferase, encoded by ispD (YPO3361)
- a PII protein + UTP <=> a uridylylated PII protein + diphosphate (EC 2.7.7.59; URITRANS-RXN)
   enzyme: PII uridylyl-transferase, encoded by glnD (YPO1042)
- cytidine + GTP <=> H+ + CMP + GDP (EC 2.7.1.48; CYTIDINEKIN-RXN)
   enzyme: uridine kinase, encoded by udk (YPO1524)
- α-D-glucose + ATP <=> H+ + α-D-glucose 6-phosphate + ADP (EC 2.7.1.2; RXN-1685)
   enzyme: glucokinase, encoded by glk (YPO2977)
- H+ + Apo-GcvH + ATP + (R)-lipoate <=> AMP + diphosphate + a [glycine-cleavage complex H protein] N6-lipoyl-L-lysine (EC 2.7.7.63; RXN0-1141)
   enzyme: lipoate-protein ligase A, encoded by lplA (YPO2414)
- dihydroxyacetone + ATP <=> H+ + dihydroxyacetone phosphate + ADP (EC 2.7.1.29; GLYCERONE-KINASE-RXN)
   enzyme: dihydroxyacetone kinase, encoded by dhaK (YPO3350)
- ATP + IDP <=> ITP + ADP (EC 2.7.4.6; RXN-14120)
   enzyme: nucleoside diphosphate kinase, encoded by ndk (YPO2883)
- a glutamine synthetase + ATP <=> adenylyl-[glutamine synthase] + diphosphate (EC 2.7.7.42; GSADENYLATION-RXN)
   enzyme: bifunctional glutamine-synthetase adenylyltransferase/deadenyltransferase, encoded by glnE (YPO0653)
- ATP + a protein <=> ADP + a phosphoprotein (EC 2.7.11.13; 2.7.11.13-RXN)
   enzyme: secreted protein kinase, encoded by ypkA (YPCD1.72c)
- a [protein]-L-histidine + ATP => a [protein]-N-phospho-L-histidine + ADP + H+ (EC 2.7.13.3; 2.7.13.3-RXN)
   enzyme: nitrogen regulation protein NR(II), encoded by glnL (YPO0023)
   enzyme: chemotaxis protein CheA, encoded by cheA (YPO1666)
   enzyme: hybrid sensory histidine kinase BarA, encoded by barA (YPO3381)
   enzyme: phosphate regulon sensor protein, encoded by phoR (YPO3204)
- an isocitrate dehydrogenase + ATP <=> a phosphorylated isocitrate dehydrogenase + ADP (EC 2.7.11.5; PHOSICITDEHASE-RXN)
   enzyme: bifunctional isocitrate dehydrogenase kinase/phosphatase protein, encoded by aceK (YPO3724)
- 4-(cytidine 5'-diphospho)-2-C-methyl-D-erythritol + ATP <=> H+ + 2-phospho-4-(cytidine 5'-diphospho)-2-C-methyl-D-erythritol + ADP (EC 2.7.1.148; 2.7.1.148-RXN)
   enzyme: 4-diphosphocytidyl-2-C-methyl-D-erythritol kinase, encoded by ipk (YPO2014)
- a 2'-deoxyribonucleoside 5'-triphosphate + DNAn <=> diphosphate + DNAn (EC 2.7.7.49; RNA-DIRECTED-DNA-POLYMERASE-RXN)
   enzyme: reverse transcriptase, encoded by YPMT1.75c
- ATP + ribulose <=> ADP + L(or D)-ribulose 5-phosphate + H+ (EC 2.7.1.16; RIBULOKIN-RXN)
   enzyme: ribulokinase, encoded by araB (YPO2254)
- ATP + a protein <=> ADP + a phosphoprotein (EC 2.7.11.24; 2.7.11.24-RXN)
   enzyme: secreted protein kinase, encoded by ypkA (YPCD1.72c)
- UDP-N-acetyl-α-D-muramoyl-L-alanyl-γ-D-glutamyl-L-lysyl-D-alanyl-D-alanine + di-trans,octa-cis-undecaprenyl phosphate <=> undecaprenyl-diphospho-N-acetylmuramoyl-L-alanyl-γ-D-glutamyl-L-lysyl- D-alanyl-D-alanine + UMP (EC 2.7.8.13; RXN-8975)
   enzyme: phospho-N-acetylmuramoyl-pentapeptide- transferase, encoded by mraY (YPO0552)
- GDP + ADP <=> GTP + AMP (EC 2.7.4.6; RXN-14074)
   enzyme: nucleoside diphosphate kinase, encoded by ndk (YPO2883)
- D-ribulose 5-phosphate + ATP <=> H+ + D-ribulose-1,5-bisphosphate + ADP (EC 2.7.1.19; PHOSPHORIBULOKINASE-RXN)
   enzyme: phosphoribulokinase 1, encoded by prk (YPO0178)
- 2'-deoxyribose + ATP <=> 2-deoxy-D-ribose 5-phosphate + ADP + H+ (EC 2.7.1.15; RXN-14223)
   enzyme: ribokinase, encoded by rbsK (YPO0008)
   enzyme: carbohydrate kinase, encoded by YPO3621
- a single-stranded RNA + phosphate <=> a single-stranded RNA + a nucleoside diphosphate (EC 2.7.7.8; 2.7.7.8-RXN)
   enzyme: polynucleotide phosphorylase, encoded by pnp (YPO3490)
- a [protein]-(L-serine/L-threonine) + ATP <=> a [protein] (L-serine/L-threonine) phosphate + ADP + H+ (EC 2.7.11.1; PROTEIN-KINASE-RXN)
   enzyme: serine/threonine protein kinase, encoded by YPO0014
   enzyme: secreted protein kinase, encoded by ypkA (YPCD1.72c)
- UDP-N-acetyl-α-D-muramoyl-L-alanyl-γ-D-glutamyl-L-lysyl-D-alanine + di-trans,octa-cis-undecaprenyl phosphate <=> undecaprenyl-diphospho-N-acetylmuramoyl-L-alanyl-γ-D-glutamyl-L-lysyl- D-alanine + UMP (EC 2.7.8.13; RXN-11347)
   enzyme: phospho-N-acetylmuramoyl-pentapeptide- transferase, encoded by mraY (YPO0552)
- H+ + α-D-mannose 1-phosphate + GDP <=> GDP-α-D-mannose + phosphate (EC 2.7.7.22; MANNPGUANYLTRANGDP-RXN)
   enzyme: mannose-1-phosphate guanylyltransferase, encoded by manC (YPO3099)
- D-glycerate + ATP <=> H+ + 3-phospho-D-glycerate + ADP (EC 2.7.1.31; GLY3KIN-RXN)
   enzyme: glycerate kinase, encoded by glxK (YPO3980)
- ATP + a 1,2-diacyl-sn-glycerol <=> H+ + a 1,2-diacyl-sn-glycerol 3-phosphate + ADP (EC 2.7.1.107; DIACYLGLYKIN-RXN)
   enzyme: diacylglycerol kinase, encoded by YPO0313
- α-D-galactose + ATP <=> H+ + α-D-galactose 1-phosphate + ADP (EC 2.7.1.6; GALACTOKIN-RXN)
   enzyme: galactokinase, encoded by galK (YPO1137)
- a nucleoside diphosphate + ATP <=> a nucleoside triphosphate + ADP (EC 2.7.4.6; NUCLEOSIDE-DIP-KIN-RXN)
   enzyme: nucleoside diphosphate kinase, encoded by ndk (YPO2883)
- ATP + dIDP <=> ADP + dITP (EC 2.7.4.6; RXN-14228)
   enzyme: nucleoside diphosphate kinase, encoded by ndk (YPO2883)
- CTP + a 1,2-diacyl-sn-glycerol 3-phosphate + H+ => diphosphate + a CDP-2,3,4-saturated-diacylglycerol (EC 2.7.7.41; RXN0-5515)
   enzyme: phosphatidate cytidylyltransferase, encoded by ynbB (YPO2816)
   enzyme: CDP-diglyceride synthase, encoded by cdsA (YPO1050)
- a ribonucleic acid + phosphate <=> a ribonucleic acid + a nucleoside diphosphate (EC 2.7.7.56; TRNA-NUCLEOTIDYLTRANSFERASE-RXN)
   enzyme: ribonuclease PH, encoded by rph (YPO0044)
   enzyme: multifunctional tRNA nucleotidyl transferase/2'3'-cyclic phosphodiesterase/2'nucleotidase/phosphatase, encoded by cca (YPO0650)
- UDP-α-D-glucose + α-D-galactose 1-phosphate <=> UDP-α-D-galactose + α-D-glucose 1-phosphate (EC 2.7.7.12; GALACTURIDYLYLTRANS-RXN)
   enzyme: galactose-1-phosphate uridylyltransferase, encoded by galT (YPO1138)
